Organism: Drosophila ananassae. Proteins placed by automatic annotation (unreviewed entries).

Member: N-acetylglucosaminylphosphatidylinositol deacetylase (EC 3.5.1.89). Genes: Dana\GF17341 (GF17341, B3LXU8)
  a 6-(N-acetyl-alpha-D-glucosaminyl)-1-(1,2-diacyl-sn-glycero-3-phospho)-1D-myo-inositol + H2O = a 6-(alpha-D-glucosaminyl)-1-(1,2-diacyl-sn-glycero-3-phospho)-1D-myo-inositol + acetate [RHEA:11660]
Other members. Genes: Dana\GF16287 (GF16287, B3LXK3), Dana\GF16695 (GF16695, B3LZU3), Dana\GF16637 (GF16637, B3M0Y4), Dana\GF18379 (GF18379, B3M0Y5), Dana\GF10207 (GF10207, B3M6X6), Dana\GF23712 (GF23712, B3M6Z1), Dana\GF24967 (GF24967, B3M7B6), Dana\GF12912 (GF12912, B3MD20), Dana\GF19771 (GF19771, B3MD87), Dana\GF19764 (GF19764, B3MGA7), Dana\GF13228 (GF13228, B3MID2), Dana\GF12178 (GF12178, B3MIW2), Dana\GF11630 (GF11630, B3MIY1), Dana\GF15507 (GF15507, B3MLJ0), Dana\GF15532 (GF15532, B3MLX5), Dana\GF21988 (GF21988, B3MYQ4), Dana\GF18678 (GF18678, A0A0N8P1P5)

Pathway: glycosylphosphatidylinositol-anchor biosynthesis (glycolipid biosynthesis) in Drosophila ananassae.
